DNA replication in Shinella zoogloeoides

Class: Genetic information processing. Proteins placed by automatic annotation (unreviewed entries).

Member: ribonucleoside-diphosphate reductase (EC 1.17.4.1). Genes: GR156_23060 (A0A6N8TJR7)
  a 2'-deoxyribonucleoside 5'-diphosphate + [thioredoxin]-disulfide + H2O = a ribonucleoside 5'-diphosphate + [thioredoxin]-dithiol [RHEA:23252]
Other members. Genes: GR156_22995 (A0A6N8TLM2)
